Organism: Oryza sativa ssp. japonica
Source: MapMan bin assignment (PLAZA 5.0)

Genes assigned to this bin (2):
- LOC4350258 (chaperone protein ClpC3, chloroplastic-like)
- LOC4351828 (chaperone protein ClpC2, chloroplastic-like)

MapMan bin: Protein homeostasis > proteolysis > serine-type peptidase activities > chloroplast Clp-type protease complex > chaperone component ClpC
Identifier: 19.4.2.9.4
Parent bin: Protein homeostasis > proteolysis > serine-type peptidase activities > chloroplast Clp-type protease complex
